Organism: Malus domestica
Source: MapMan bin assignment (PLAZA 5.0)

Genes assigned to this bin (1):
- MD16G1060000

MapMan bin: RNA processing > pre-mRNA splicing > spliceosome assembly and disassembly > RNA helicase activities > RNA helicase (Prp22)
Identifier: 16.2.7.1.7
Parent bin: RNA processing > pre-mRNA splicing > spliceosome assembly and disassembly > RNA helicase activities
